Gut microbiome atlas model msp_1063c: Porphyrin and chlorophyll metabolism
Organism: Peptostreptococcus sp. MV1 (metagenomic species pangenome msp_1063c)
36 reactions.
The model file names no subsystems; reactions are grouped by the subsystem or pathway that their identifiers have in BiGG, VMH, KEGG or MetaCyc, so a group may be only a fragment of its pathway.

- 2 5-Aminolevulinate → 2 H2O + H+ + Porphobilinogen in the cytosol. 5-Aminolevulinate hydro-lyase(adding 5-aminolevulinate and (EC 4.2.1.24), no gene assigned.
- H2O + 4 Porphobilinogen → 4 NH3 + Hydroxymethylbilane in the cytosol. Porphobilinogen ammonia-lyase (polymerizing) (EC 2.5.1.61, 4.3.1.8), no gene assigned.
- Hydroxymethylbilane ⇌ H2O + UroporphyrinogenIII in the cytosol. Hydroxymethylbilane hydro-lyase(cyclizing) (EC 4.2.1.75), no gene assigned.
- 2 S-Adenosyl-L-methionine + UroporphyrinogenIII ⇌ 2 S-Adenosyl-homocysteine + 2 H+ + Precorrin 2 in the cytosol. S-Adenosyl-L-methionine:uroporphyrin-III C-methyltransferase (EC 2.1.1.107), no gene assigned.
- S-Adenosyl-L-methionine + Precorrin 3B ⇌ S-Adenosyl-homocysteine + 2 H+ + Precorrin 4 in the cytosol. S-Adenosyl-L-methionine:precorrin-3B C17-methyltransferase (EC 2.1.1.131), no gene assigned.
- S-Adenosyl-L-methionine + Precorrin 4 ⇌ S-Adenosyl-homocysteine + H+ + Precorrin 5 in the cytosol. S-adenosyl-L-methionine:precorrin-4 C11 methyltransferase (EC 2.1.1.133), no gene assigned.
- S-Adenosyl-L-methionine + Cobalt-precorrin 3 ⇌ S-Adenosyl-homocysteine + H+ + Cobalt-precorrin 4 in the cytosol. precorrin-3B C17-methyltransferase (EC 2.1.1.131), no gene assigned.
- S-Adenosyl-L-methionine + Cobalt-precorrin 4 ⇌ S-Adenosyl-homocysteine + Cobalt-precorrin 5 in the cytosol. cobalt-precorrin-4 methyltransferase (EC 2.1.1.133), no gene assigned.
- S-Adenosyl-homocysteine + H+ + Cobalt-precorrin 6 → S-Adenosyl-L-methionine + Cobalt-precorrin 5B in the cytosol. rxn07587 (EC 2.1.1.195), no gene assigned.
- 2 S-Adenosyl-L-methionine + CoproporphyrinogenIII ⇌ 2 CO2 + 2 L-Methionine + ProtoporphyrinogenIX + 2 5'-Deoxyadenosine in the cytosol. coproporphyrinogen-III:S-adenosyl-L-methionine (EC 1.3.99.22), no gene assigned.
- H+ + Acetaldehyde + Cobalt-precorrin 5B → H2O + Cobalt-precorrin 5 in the cytosol. rxn07586 (EC 3.7.1.12), no gene assigned.
- S-Adenosyl-homocysteine + H+ + Cobalt-precorrin 7 → S-Adenosyl-L-methionine + Cobalt-precorrin 6B in the cytosol. rxn07588 (EC 2.1.1.-, 2.1.1.132), no gene assigned.
- NADPH + H+ + Cobalt-precorrin 6 ⇌ NADP + Cobalt-precorrin 6B in the cytosol. precorrin-6A reductase (EC 1.3.1.54), no gene assigned.
- CO2 + S-Adenosyl-homocysteine + Cobalt-precorrin 8 → S-Adenosyl-L-methionine + Cobalt-precorrin 7 in the cytosol. rxn07589 (EC 2.1.1.196), no gene assigned.
- 5-Aminolevulinate ⇌ L-Glutamate1-semialdehyde in the cytosol. (S)-4-Amino-5-oxopentanoate 4,5-aminomutase (EC 5.4.3.8), no gene assigned.
- NADPH + H+ + L-Glutamyl-tRNA-Glu ⇌ NADP + L-Glutamate1-semialdehyde + tRNA-Glu in the cytosol. L-glutamate-semialdehyde: NADP+ (EC 1.2.1.70), no gene assigned.
- ATP + L-Glutamate + H+ + tRNA-Glu → PPi + AMP + L-Glutamyl-tRNA-Glu in the cytosol. L-Glutamate:tRNA(Glu) ligase (AMP-forming) (EC 6.1.1.17, 6.1.1.24), no gene assigned.
- 2 H+ + Siroheme → Sirohydrochlorin + Fe2+ in the cytosol. S-Adenosyl-L-methionine:uroporphyrin-III C-methyltransferase (EC 4.99.1.4), no gene assigned.
- NADH + H+ + Sirohydrochlorin → NAD + Precorrin 2 in the cytosol. S-Adenosyl-L-methionine:uroporphyrin-III C-methyltransferase (EC 1.3.1.76, 2.1.1.107), no gene assigned.
- O2 + 2 H+ + CoproporphyrinogenIII → 2 H2O + 2 CO2 + ProtoporphyrinogenIX in the cytosol. Coproporphyrinogen:oxygen oxidoreductase(decarboxylating) (EC 1.3.3.3), no gene assigned.
- Nicotinate ribonucleotide + Dimethylbenzimidazole ⇌ H+ + Niacin + alpha-Ribazole 5'-phosphate in the cytosol. Nicotinate-nucleotide:dimethylbenzimidazole (EC 2.4.2.21), no gene assigned.
- H2O + alpha-Ribazole 5'-phosphate → Phosphate + H+ + alpha-Ribazole in the cytosol. alpha-ribazole 5-phosphate phosphatase (EC 3.1.3.73), no gene assigned.
- alpha-Ribazole + Adenosylcobinamide-GDP ⇌ GMP + Calomide in the cytosol. Adenosylcobalamin 5'-phosphate synthase (EC 2.7.8.26), no gene assigned.
- NADP + Precorrin 6B ⇌ NADPH + H+ + Precorrin 6A in the cytosol. precorrin-6Y:NADP+ oxidoreductase (EC 1.3.1.54), no gene assigned.
- H+ + Precorrin 8 ⇌ Hydrogenobyrinate in the cytosol. Precorrin 8X 11,12-methylmutase (EC 5.4.1.2), no gene assigned.
- 2 H2O + 2 ATP + 2 L-Glutamine + Hydrogenobyrinate ⇌ 2 ADP + 2 Phosphate + 2 L-Glutamate + 2 H+ + Hydrogenobyrinate diamide in the cytosol. rxn06887 (EC 6.3.5.9), no gene assigned.
- 4 H2O + 4 ATP + 4 L-Glutamine + Adenosyl cobyrinate diamide ⇌ 4 ADP + 4 Phosphate + 4 L-Glutamate + 4 H+ + Adenosylcobyric acid in the cytosol. adenosylcobyric acid synthase (glutamine-hydrolysing) (EC 6.3.5.10), no gene assigned.
- 2 H2O + 2 ATP + 2 L-Glutamine + Cobyrinate ⇌ 2 ADP + 2 Phosphate + 2 L-Glutamate + 2 H+ + Cob(II)yrinate diamide in the cytosol. rxn06979 (EC 6.3.1.-), no gene assigned.
- ATP + (R)-1-Aminopropan-2-yl phosphate + Adenosylcobyric acid ⇌ ADP + Phosphate + 2 H+ + Adenosyl cobinamide phosphate in the cytosol. adenosylcobyric acid:(R)-1-aminopropan-2-yl phosphate ligase (EC 6.3.1.10), no gene assigned.
- ADP + H+ + Adenosyl cobinamide phosphate → ATP + Adenosyl cobinamide in the cytosol. Adenosyl cobinamide kinase (EC 2.7.1.156), no gene assigned.
- ADP + Phosphate + H+ + Adenosyl cobinamide → ATP + 1-Aminopropan-2-ol + Adenosylcobyric acid in the cytosol. adenosylcobyric acid:(R)-1-aminopropan-2-ol ligase (ADP-forming) (EC 6.3.1.10), no gene assigned.
- GTP + H+ + Adenosyl cobinamide phosphate ⇌ PPi + Adenosylcobinamide-GDP in the cytosol. Adenosyl cobinamide phosphate guanyltransferase (EC 2.7.7.62), no gene assigned.
- GDP + H+ + Adenosyl cobinamide phosphate → GTP + Adenosyl cobinamide in the cytosol. rxn04413 (EC 2.7.1.156), no gene assigned.
- Cobalt-precorrin 2 → 2 H+ + Co2+ + Sirohydrochlorin in the cytosol. sirohydrochlorin cobalt-lyase (EC 4.99.1.3), no gene assigned.
- Cobalt-precorrin 8 ⇌ Cobyrinate in the cytosol. precorrin-8X methylmutase (EC 5.4.1.2), no gene assigned.
- H+ + L-Threonine phosphate → CO2 + (R)-1-Aminopropan-2-yl phosphate in the cytosol. L-threonine-O-3-phosphate carboxy-lyase (EC 4.1.1.81), no gene assigned.